Inositol phosphate metabolism - Kocuria varians
KEGG pathway kvr00562
Organism: Kocuria varians (Prokaryotes > Bacteria > Actinomycetota > Kocuria)
Genes are placed on KEGG's reference pathway by orthology. The organism may not use every step.
Class: Metabolism > Carbohydrate metabolism

Reactions:
  1D-myo-Inositol 3-phosphate => myo-Inositol. 1D-myo-Inositol 3-phosphate + H2O <=> myo-Inositol + Orthophosphate (R01187, EC 3.1.3.25). Catalysed by myo-inositol-1(or 4)-monophosphatase: suhB (CIB50_0001421).
  Inositol 1-phosphate => myo-Inositol. Inositol 1-phosphate + H2O <=> myo-Inositol + Orthophosphate (R01185, EC 3.1.3.25). Catalysed by myo-inositol-1(or 4)-monophosphatase: suhB.
  3-Oxopropanoate => Acetyl-CoA. 3-Oxopropanoate + CoA + NAD+ <=> Acetyl-CoA + CO2 + NADH + H+ (R00705, EC 1.2.1.18, 1.2.1.27). Catalysed by malonate-semialdehyde dehydrogenase (acetylating) / methylmalonate-semialdehyde dehydrogenase: bauC (CIB50_0001440).
  3-Oxopropanoate => Acetyl-CoA. 3-Oxopropanoate + CoA + NADP+ <=> Acetyl-CoA + CO2 + NADPH + H+ (R00706, EC 1.2.1.18). Catalysed by malonate-semialdehyde dehydrogenase (acetylating) / methylmalonate-semialdehyde dehydrogenase: bauC.
  Glycerone phosphate => D-Glyceraldehyde 3-phosphate. D-Glyceraldehyde 3-phosphate <=> Glycerone phosphate (R01015, EC 5.3.1.1). Catalysed by triosephosphate isomerase (TIM): tpiA (CIB50_0001916).
  myo-Inositol 4-phosphate => myo-Inositol. myo-Inositol 4-phosphate + H2O <=> myo-Inositol + Orthophosphate (R01186, EC 3.1.3.25). Catalysed by myo-inositol-1(or 4)-monophosphatase: suhB.
